purine nucleotides degradation I (plants)

Organism: Beta vulgaris subsp. vulgaris
Source: SugarbeetCyc enzyme list, placed on PMN pathways by enzyme name (computationally predicted pathway/genome database)

Steps:
[guanosine nucleotides degradation II]
1. GMP + H2O => guanosine + phosphate (EC 3.1.3.5; RXN-7609)
   no enzyme is linked to this step in the database
2. guanosine + H2O => D-ribofuranose + guanine (EC 3.2.2.1; RXN0-366)
   no enzyme is linked to this step in the database
3. H+ + H2O + guanine => xanthine + ammonium (EC 3.5.4.3; GUANINE-DEAMINASE-RXN)
   enzyme: guanine deaminase, encoded by BV4_082340_EEUZ, BV4_082350_QHTU, BV4_082360_ZZXZ
4. xanthine + NAD+ + H2O <=> urate + NADH + H+ (EC 1.17.1.4; RXN0-901)
   enzyme: xanthine:NAD+ oxidoreductase, encoded by BV4_072500_MHCR, BV4_073560_YEGI, BV_014400_KTYZ, BV_026610_NPGH
[guanosine nucleotides degradation I]
5. H+ + H2O + guanosine => ammonium + xanthosine (EC 3.5.4.15; GUANOSINE-DEAMINASE-RXN)
   no enzyme is linked to this step in the database
   follows step 1
6. xanthosine + H2O => D-ribofuranose + xanthine (EC 3.2.2.1; RXN0-363)
   no enzyme is linked to this step in the database
[adenosine nucleotides degradation I]
7. H+ + AMP + H2O => IMP + ammonium (EC 3.5.4.17, 3.5.4.6; AMP-DEAMINASE-RXN)
   enzyme: AMP deaminase, encoded by BV5_102910_YYRR, BV_033880_GEPF, BV6_154780_AWOU
8. IMP + H2O + NAD+ <=> XMP + NADH + H+ (EC 1.1.1.205; IMP-DEHYDROG-RXN)
   enzyme: inosine 5'-monophosphate dehydrogenase, encoded by BV2_035580_HYUT, BV2_035590_KKRP
9. XMP + H2O => xanthosine + phosphate (EC 3.1.3.5; XMPXAN-RXN)
   no enzyme is linked to this step in the database
10. IMP + H2O => inosine + phosphate (EC 3.1.3.99, 3.1.3.5; RXN-7607)
   no enzyme is linked to this step in the database
   follows step 7
11. inosine + H2O => D-ribofuranose + hypoxanthine (EC 3.2.2.2; INOSINE-NUCLEOSIDASE-RXN)
   enzyme: inosine nucleosidase, encoded by BV7_159760_TWPJ, BV8_192710_UWJJ, BV3_068280_YFQY, BV6_153490_CTSW
12. hypoxanthine + NAD+ + H2O => xanthine + NADH + H+ (EC 1.17.1.4; RXN-7682)
   enzyme: hypoxanthine hydroxylase, encoded by BV_014400_KTYZ

Genes (16): BV4_082340_EEUZ, BV4_082350_QHTU, BV4_082360_ZZXZ, BV4_072500_MHCR, BV4_073560_YEGI, BV_014400_KTYZ, BV_026610_NPGH, BV5_102910_YYRR, BV_033880_GEPF, BV6_154780_AWOU, BV2_035580_HYUT, BV2_035590_KKRP, BV7_159760_TWPJ, BV8_192710_UWJJ, BV3_068280_YFQY, BV6_153490_CTSW

Identifier: PWY-5044
Synonyms: purine nucleotide catabolism (aerobic)
Pathway class: Purine Nucleotide Degradation
Sub-pathways: superpathway of guanosine nucleotides degradation (plants); adenosine nucleotides degradation I
Linked pathways: urate -> urate conversion to allantoin I
Evidence in the reference record: curator inference

Summary (from the reference record of this pathway):
In most plants, purine nucleotides are completely degraded to CO2 and ammonia via the ureides (S)-(+)-allantoin and allantoate. This degradation proceeds via the intermediates xanthine and urate. The initial step of AMP degradation is the conversion of AMP to IMP, which is converted to xanthine in two alternative routes, via xanthosine or hypoxanthine. The initial step of GMP degradation is the conversion of GMP to guanosine, which is also degraded to xanthine in two ways, via guanine or xanthosine. Studies in tea leaves and cultured Catharanthus roseus cells showed that guanosine deaminase activity was much higher than that of guanine deaminase. It indicates the degradation pathway of GMP via xanthosine is likely to be the major route. Xanthine is then converted to urate by xanthine dehydrogenase [PMID 14726515]. The product of this pathway, urate, is converted to to (S)-(+)-allantoin as described in urate degradation to allantoin I. The plant pathway is very similar to that found in mammals. However, mammals do not have the enzyme guanosine deaminase (EC 3.5.4.15) [PMID 14725335] (see purine nucleotides degradation II (aerobic)).
